Polypeptide chain elongation in Mucilaginibacter terrenus

Class: Protein biosynthesis. Proteins placed by automatic annotation (unreviewed entries).

Other members. Genes: efp (DYU05_11755, A0A3E2NPC4)
